XMP biosynthesis via de novo pathway in Pandion haliaetus

Class: Purine metabolism. Proteins placed by automatic annotation (unreviewed entries).

Sub-pathway: XMP from IMP
Step 1 of 1: IMP dehydrogenase (EC 1.1.1.205). Genes: Impdh2 (PANHAL_R07160, A0A7L2WB86)
  IMP + NAD(+) + H2O = XMP + NADH + H(+) [RHEA:11708]
